Oxidoreductases: acting on superoxide as acceptor (EC 1.15) in the metabolic network seed_Opt83333_1 of Escherichia coli (strain K12)

- superoxide:superoxide oxidoreductase (rxn00206): 2 superoxide + 2 H(+) => H2O2 + O2 [cytoplasm]. Genes: peg.3829 or peg.1642. EC 1.15.1.1
